# Pentose phosphate pathway - Neptunomonas concharum
KEGG pathway ncu00030
Organism: Neptunomonas concharum (Prokaryotes > Bacteria > other Gammaproteobacteria > Neptunomonas)
Derived from the reference map by orthology, which does not show that the pathway is active here.
Class: Metabolism > Carbohydrate metabolism

The pentose phosphate pathway is a process of glucose turnover that produces NADPH as reducing equivalents and pentoses as essential parts of nucleotides. There are two different phases in the pathway. One is irreversible oxidative phase in which glucose-6P is converted to ribulose-5P by oxidative decarboxylation, and NADPH is generated. The other is reversible non-oxidative phase in which phosphorylated sugars are interconverted to generate xylulose-5P, ribulose-5P, and ribose-5P. Phosphoribosyl pyrophosphate (PRPP) formed from ribose-5P is an activated compound used in the biosynthesis of histidine and purine/pyrimidine nucleotides. This pathway map also shows the Entner-Doudoroff pathway where 6-P-gluconate is dehydrated and then cleaved into pyruvate and glyceraldehyde-3P.

## Pentose phosphate pathway, non-oxidative phase, fructose-6P => ribose-5P (module M00007, complete in this genome)
(1) D-Fructose 6-phosphate + D-Glyceraldehyde 3-phosphate <=> D-Erythrose 4-phosphate + D-Xylulose 5-phosphate (R01067, EC 2.2.1.1). Catalysed by transketolase: tkt (F0U83_01510).
(2) D-Erythrose 4-phosphate + D-Fructose 6-phosphate <=> Sedoheptulose 7-phosphate + D-Glyceraldehyde 3-phosphate. Sedoheptulose 7-phosphate + D-Glyceraldehyde 3-phosphate <=> D-Erythrose 4-phosphate + D-Fructose 6-phosphate (R08575, EC 2.2.1.2). Catalysed by transaldolase: tal (F0U83_05135).
(3) Sedoheptulose 7-phosphate + D-Glyceraldehyde 3-phosphate <=> D-Ribose 5-phosphate + D-Xylulose 5-phosphate (R01641, EC 2.2.1.1). Catalysed by transketolase: tkt.
(4) D-Xylulose 5-phosphate <=> D-Ribulose 5-phosphate. D-Ribulose 5-phosphate <=> D-Xylulose 5-phosphate (R01529, EC 5.1.3.1). Catalysed by ribulose-phosphate 3-epimerase: F0U83_03830.
(5) D-Ribulose 5-phosphate <=> D-Ribose 5-phosphate. D-Ribose 5-phosphate <=> D-Ribulose 5-phosphate (R01056, EC 5.3.1.6). Catalysed by ribose 5-phosphate isomerase A: rpiA (F0U83_16170).

## Pentose phosphate pathway (Pentose phosphate cycle) (module M00004, partly present)
(1) beta-D-Glucose 6-phosphate => D-Glucono-1,5-lactone 6-phosphate. Reaction R02736 or R10907. No gene is listed for this step.
(2) D-Glucono-1,5-lactone 6-phosphate => 6-Phospho-D-gluconate. Reaction R02035. No gene is listed for this step.
(3) 6-Phospho-D-gluconate => D-Ribulose 5-phosphate. Reaction R01528 or R10221. No gene is listed for this step.
(4) D-Ribulose 5-phosphate <=> D-Xylulose 5-phosphate. Reaction R01529 (F0U83_03830), as in step 4 of module M00007.
(5) From the product of step 3: D-Ribulose 5-phosphate <=> D-Ribose 5-phosphate. Reaction R01056 (rpiA), as in step 5 of module M00007.
(6) D-Ribose 5-phosphate + D-Xylulose 5-phosphate <=> Sedoheptulose 7-phosphate + D-Glyceraldehyde 3-phosphate. Reaction R01641 (tkt), as in step 3 of module M00007.
(7) Sedoheptulose 7-phosphate + D-Glyceraldehyde 3-phosphate <=> D-Erythrose 4-phosphate + D-Fructose 6-phosphate. Reaction R08575 (tal), as in step 2 of module M00007.
(8) D-Erythrose 4-phosphate + D-Xylulose 5-phosphate <=> D-Fructose 6-phosphate + D-Glyceraldehyde 3-phosphate. Reaction R01067 (tkt), as in step 1 of module M00007.
(9) D-Fructose 6-phosphate <=> alpha-D-Glucose 6-phosphate. alpha-D-Glucose 6-phosphate <=> D-Fructose 6-phosphate (R13199, EC 5.3.1.9). Catalysed by glucose-6-phosphate isomerase: F0U83_04345.
(10) alpha-D-Glucose 6-phosphate <=> beta-D-Glucose 6-phosphate (R02739, EC 5.3.1.9). Catalysed by glucose-6-phosphate isomerase: F0U83_04345.

## Formaldehyde assimilation, ribulose monophosphate pathway (module M00345, partly present)
(1) D-Ribulose 5-phosphate + Formaldehyde <=> D-arabino-Hex-3-ulose 6-phosphate. Reaction R05338. No gene is listed for this step.
(2) D-arabino-Hex-3-ulose 6-phosphate <=> D-Fructose 6-phosphate. Reaction R05339. No gene is listed for this step.
(3) D-Fructose 6-phosphate => D-Fructose 1,6-bisphosphate. ATP + D-Fructose 6-phosphate <=> ADP + D-Fructose 1,6-bisphosphate (R00756, EC 2.7.1.11). Catalysed by 6-phosphofructokinase 1: pfkA (F0U83_14735).
(4) D-Fructose 1,6-bisphosphate <=> D-Glyceraldehyde 3-phosphate. D-Fructose 1,6-bisphosphate <=> Glycerone phosphate + D-Glyceraldehyde 3-phosphate (R01068, EC 4.1.2.13). Catalysed by fructose-bisphosphate aldolase, class II: F0U83_01525.

## Further reactions
D-Ribose 5-phosphate <=> 5-Phospho-alpha-D-ribose 1-diphosphate. ATP + D-Ribose 5-phosphate <=> AMP + 5-Phospho-alpha-D-ribose 1-diphosphate (R01049, EC 2.7.6.1). Catalysed by ribose-phosphate pyrophosphokinase: F0U83_12005, F0U83_14530.
D-Fructose 1,6-bisphosphate => D-Fructose 6-phosphate. D-Fructose 1,6-bisphosphate + H2O <=> D-Fructose 6-phosphate + Orthophosphate (R00762, EC 3.1.3.11). Catalysed by fructose-1,6-bisphosphatase I: F0U83_13030.
alpha-D-Glucose 6-phosphate <=> beta-D-Fructose 6-phosphate (R02740, EC 5.3.1.9). Catalysed by glucose-6-phosphate isomerase: F0U83_04345.
alpha-D-Ribose 1-phosphate <=> D-Ribose 5-phosphate (R01057, EC 5.4.2.2). Catalysed by phosphoglucomutase: F0U83_09375; phosphomannomutase / phosphoglucomutase: F0U83_14840.
D-Ribose 1,5-bisphosphate => 5-Phospho-alpha-D-ribose 1-diphosphate. D-Ribose 1,5-bisphosphate + ATP <=> 5-Phospho-alpha-D-ribose 1-diphosphate + ADP (R06836, EC 2.7.4.23). Catalysed by ribose 1,5-bisphosphokinase: phnN (F0U83_10290).

## Compounds on the reference map, across all species
Pyruvate; D-Glucose; D-Fructose 6-phosphate; D-Ribose 5-phosphate; D-Glyceraldehyde 3-phosphate; 5-Phospho-alpha-D-ribose 1-diphosphate; D-Ribose; 3-Phospho-D-glycerate; D-Glucono-1,5-lactone; D-Ribulose 5-phosphate; 2-Dehydro-3-deoxy-D-gluconate; beta-D-Glucose; D-Xylulose 5-phosphate; D-Gluconic acid; D-Glycerate; D-Erythrose 4-phosphate; 6-Phospho-D-gluconate; D-Fructose 1,6-bisphosphate; D-Glyceraldehyde; alpha-D-Ribose 1-phosphate; 2-Phospho-D-glycerate; alpha-D-Glucose 6-phosphate; 2-Deoxy-D-ribose 1-phosphate; 2-Deoxy-D-ribose 5-phosphate; D-Ribose 1,5-bisphosphate; beta-D-Glucose 6-phosphate; D-Ribulose 1,5-bisphosphate; 6-Phospho-2-dehydro-D-gluconate; D-Glucono-1,5-lactone 6-phosphate; Deoxyribose; Sedoheptulose; 2-Amino-2-deoxy-D-gluconate; 2-Dehydro-3-deoxy-6-phospho-D-gluconate; Sedoheptulose 7-phosphate; D-arabino-Hex-3-ulose 6-phosphate; 2-Keto-D-gluconic acid; D-Glucosaminate-6-phosphate

## Modules complete in this genome
PRPP biosynthesis, ribose-5P => PRPP (M00005)
Pentose phosphate pathway, non-oxidative phase, fructose-6P => ribose-5P (M00007)

## Related pathways
Glycolysis / Gluconeogenesis; Pentose and glucuronate interconversions; Galactose metabolism; Purine metabolism; Pyrimidine metabolism; Histidine metabolism; Glyoxylate and dicarboxylate metabolism; Vitamin B6 metabolism
